Tyrosine metabolism - Salvia miltiorrhiza (redroot sage)
KEGG pathway smil00350
Organism: Salvia miltiorrhiza (redroot sage) (Eukaryotes > Plants > Eudicots > Mint family)
The steps and any description are KEGG's general ones. This genome's genes are matched to them by orthology.
Only part of this genome's gene assignments is listed here.
Class: Metabolism > Amino acid metabolism

[Tyrosine degradation, tyrosine => homogentisate (module M00044, complete in this genome)]
Step 1: L-Tyrosine <=> 3-(4-Hydroxyphenyl)pyruvate. L-Tyrosine + 2-Oxoglutarate <=> 3-(4-Hydroxyphenyl)pyruvate + L-Glutamate (R00734, EC 2.6.1.1, 2.6.1.5, 2.6.1.9). Catalysed by aspartate aminotransferase, chloroplastic: 131015595; tyrosine aminotransferase: 131009242, 131009243, 131009245, 131009249, 131012426; histidinol-phosphate aminotransferase: 130993727; aspartate aminotransferase, cytoplasmic: 130988336, 131003280, 131024931; aspartate aminotransferase, mitochondrial: 131012291.
Step 2: 3-(4-Hydroxyphenyl)pyruvate => Homogentisate. 3-(4-Hydroxyphenyl)pyruvate + Oxygen <=> Homogentisate + CO2 (R02521, EC 1.13.11.27). Catalysed by 4-hydroxyphenylpyruvate dioxygenase: 130989668.
Step 3: Homogentisate => 4-Maleylacetoacetate. Homogentisate + Oxygen <=> 4-Maleylacetoacetate (R02519, EC 1.13.11.5). Catalysed by homogentisate 1,2-dioxygenase: 130986940.
Step 4: 4-Maleylacetoacetate <=> 4-Fumarylacetoacetate (R03181, EC 5.2.1.2). Catalysed by maleylacetoacetate isomerase: 131020710.
Step 5: 4-Fumarylacetoacetate => Acetoacetate + Fumarate. Acetoacetate + Fumarate <=> 4-Fumarylacetoacetate + H2O (R01364, EC 3.7.1.2). Catalysed by fumarylacetoacetase: 130985847.

[Further reactions]
- L-Tyrosine => 3,4-Dihydroxy-L-phenylalanine. Oxygen + 2 L-Tyrosine <=> 2 3,4-Dihydroxy-L-phenylalanine (R00031, EC 1.10.3.1). Catalysed by polyphenol oxidase: 130991904, 131012178, 131026436, 131026438, 131026441, 131026557, 131026569.
- 3,4-Dihydroxy-L-phenylalanine => Dopaquinone. Oxygen + 2 3,4-Dihydroxy-L-phenylalanine <=> 2 Dopaquinone + 2 H2O (R00045, EC 1.10.3.1). Catalysed by polyphenol oxidase: 130991904, 131012178, 131026436, 131026438, 131026441, 131026557, 131026569.
- 3-(3,4-Dihydroxyphenyl)pyruvate => (R)-3-(3,4-Dihydroxyphenyl)lactate. (R)-3-(3,4-Dihydroxyphenyl)lactate + NAD+ <=> 3-(3,4-Dihydroxyphenyl)pyruvate + NADH + H+ (R03373, EC 1.1.1.237). Catalysed by hydroxyphenylpyruvate reductase: 130992480.
- (R)-3-(3,4-Dihydroxyphenyl)lactate => Rosmarinate. Caffeoyl-CoA + (R)-3-(3,4-Dihydroxyphenyl)lactate <=> CoA + Rosmarinate (R03374, EC 2.3.1.140). Catalysed by rosmarinate synthase: 131005049.
- 3-(3,4-Dihydroxyphenyl)pyruvate => (R)-3-(3,4-Dihydroxyphenyl)lactate. (R)-3-(3,4-Dihydroxyphenyl)lactate + NADP+ <=> 3-(3,4-Dihydroxyphenyl)pyruvate + NADPH + H+ (R12252, EC 1.1.1.237). Catalysed by hydroxyphenylpyruvate reductase: 130992480.
- Tyramine => 4-Hydroxyphenylacetaldehyde. Tyramine + H2O + Oxygen <=> 4-Hydroxyphenylacetaldehyde + Ammonia + Hydrogen peroxide (R02382, EC 1.4.3.21). Catalysed by primary-amine oxidase: 130991498, 131025699.
- 3-Fumarylpyruvate => Pyruvate + Fumarate. 3-Fumarylpyruvate + H2O <=> Fumarate + Pyruvate (R01085, EC 3.7.1.5). Catalysed by acylpyruvate hydrolase: 131020991.
- L-Tyrosine => Dopaquinone. 3,4-Dihydroxy-L-phenylalanine + L-Tyrosine + Oxygen <=> Dopaquinone + 3,4-Dihydroxy-L-phenylalanine + H2O (R02078, EC 1.10.3.1). Catalysed by polyphenol oxidase: 130991904, 131012178, 131026436, 131026438, 131026441, 131026557, 131026569.
- Dopamine => 3,4-Dihydroxyphenylacetaldehyde. Dopamine + H2O + Oxygen <=> 3,4-Dihydroxyphenylacetaldehyde + Ammonia + Hydrogen peroxide (R04300, EC 1.4.3.21). Catalysed by primary-amine oxidase: 130991498, 131025699.
- (R)-3-(4-Hydroxyphenyl)lactate <=> 3-(4-Hydroxyphenyl)pyruvate. (R)-3-(4-Hydroxyphenyl)lactate + NAD+ <=> 3-(4-Hydroxyphenyl)pyruvate + NADH + H+ (R03337, EC 1.1.1.237). Catalysed by hydroxyphenylpyruvate reductase: 130992480.
- (R)-3-(4-Hydroxyphenyl)lactate <=> 3-(4-Hydroxyphenyl)pyruvate. (R)-3-(4-Hydroxyphenyl)lactate + NADP+ <=> 3-(4-Hydroxyphenyl)pyruvate + NADPH + H+ (R03339, EC 1.1.1.237). Catalysed by hydroxyphenylpyruvate reductase: 130992480.
- 3,4-Dihydroxyphenylethyleneglycol <=> 3,4-Dihydroxymandelaldehyde. 3,4-Dihydroxyphenylethyleneglycol + NAD+ <=> 3,4-Dihydroxymandelaldehyde + NADH + H+ (R04880, EC 1.1.1.1). Catalysed by alcohol dehydrogenase: 131004415; S-(hydroxymethyl)glutathione dehydrogenase / alcohol dehydrogenase: 130990344, 131001971, 131013004; alcohol dehydrogenase class-P: 130992820, 131011754.

[Modules complete in this genome]
- Tyrosine degradation, tyrosine => homogentisate (M00044)
